Pathway: Amino sugar and nucleotide sugar metabolism - Chryseobacterium glaciei
KEGG pathway chh00520
Organism: Chryseobacterium glaciei (Prokaryotes > Bacteria > Bacteroidota > Chryseobacterium)
Derived from the reference map by orthology, which does not show that the pathway is active here.
Class: Metabolism > Glycan biosynthesis and metabolism

## GDP-Man biosynthesis, Fru-6P => GDP-Man (module M01000, complete in this genome)
1) D-Fructose 6-phosphate <=> D-Mannose 6-phosphate. D-Mannose 6-phosphate <=> D-Fructose 6-phosphate (R00772, EC 5.3.1.8). Catalysed by mannose-6-phosphate isomerase: A0O34_11415.
2) D-Mannose 6-phosphate <=> D-Mannose 1-phosphate (R01818, EC 5.4.2.8). Catalysed by phosphomannomutase: A0O34_09550.
3) D-Mannose 1-phosphate <=> GDP-mannose. GTP + D-Mannose 1-phosphate <=> Diphosphate + GDP-mannose (R00885, EC 2.7.7.13). Catalysed by mannose-1-phosphate guanylyltransferase: A0O34_09060.

## UDP-GlcA/GalA biosynthesis, UDP-Glc => UDP-GlcA => UDP-GalA (module M00999, complete in this genome)
1) UDP-glucose => UDP-glucuronate. UDP-glucose + H2O + 2 NAD+ <=> UDP-glucuronate + 2 NADH + 2 H+ (R00286, EC 1.1.1.22). Catalysed by UDPglucose 6-dehydrogenase: A0O34_07655.
2) UDP-glucuronate <=> UDP-D-galacturonate (R01385, EC 5.1.3.6). Catalysed by UDP-glucuronate 4-epimerase: A0O34_09860.

## UDP-MurNAc biosynthesis, Fru-6P => UDP-MurNAc (module M00995, partly present)
1) D-Fructose 6-phosphate => D-Glucosamine 6-phosphate. L-Glutamine + D-Fructose 6-phosphate <=> L-Glutamate + D-Glucosamine 6-phosphate (R00768, EC 2.6.1.16). Catalysed by glutamine---fructose-6-phosphate transaminase (isomerizing): A0O34_04295.
2) D-Glucosamine 6-phosphate <=> alpha-D-Glucosamine 1-phosphate. Reaction R02060. No gene is listed for this step.
3) alpha-D-Glucosamine 1-phosphate => N-Acetyl-alpha-D-glucosamine 1-phosphate. Reaction R05332. No gene is listed for this step.
4) N-Acetyl-alpha-D-glucosamine 1-phosphate => UDP-N-acetyl-alpha-D-glucosamine. Reaction R00416. No gene is listed for this step.
5) UDP-N-acetyl-alpha-D-glucosamine => UDP-N-acetyl-3-(1-carboxyvinyl)-D-glucosamine. Phosphoenolpyruvate + UDP-N-acetyl-alpha-D-glucosamine <=> UDP-N-acetyl-3-(1-carboxyvinyl)-D-glucosamine + Orthophosphate (R00660, EC 2.5.1.7). Catalysed by UDP-N-acetylglucosamine 1-carboxyvinyltransferase: A0O34_13215.
6) UDP-N-acetyl-3-(1-carboxyvinyl)-D-glucosamine => UDP-N-acetylmuramate. UDP-N-acetylmuramate + NAD+ <=> UDP-N-acetyl-3-(1-carboxyvinyl)-D-glucosamine + NADH + H+ (R03191, EC 1.3.1.98). Catalysed by UDP-N-acetylmuramate dehydrogenase: A0O34_13165. Alternatively: UDP-N-acetylmuramate + NADP+ <=> UDP-N-acetyl-3-(1-carboxyvinyl)-D-glucosamine + NADPH + H+ (R03192, EC 1.3.1.98). Catalysed by UDP-N-acetylmuramate dehydrogenase: A0O34_13165.

## UDP-MurNAc biosynthesis, anhMurNAc => UDP-MurNAc (module M00996, partly present)
1) 1,6-Anhydro-N-acetyl-beta-muramate => N-Acetylmuramic acid 6-phosphate. ATP + 1,6-Anhydro-N-acetyl-beta-muramate + H2O <=> ADP + N-Acetylmuramic acid 6-phosphate (R12755, EC 2.7.1.170). Catalysed by anhydro-N-acetylmuramic acid kinase: A0O34_15670.
2) N-Acetylmuramic acid 6-phosphate => N-Acetylmuramate. Reaction R11785. No gene is listed for this step.
3) N-Acetylmuramate => N-Acetylmuramic acid alpha-1-phosphate. N-Acetylmuramate + ATP <=> N-Acetylmuramic acid alpha-1-phosphate + ADP (R11024, EC 2.7.1.221). Catalysed by N-acetylmuramate 1-kinase: A0O34_08005.
4) N-Acetylmuramic acid alpha-1-phosphate => UDP-N-acetylmuramate. N-Acetylmuramic acid alpha-1-phosphate + UTP <=> UDP-N-acetylmuramate + Diphosphate (R11025, EC 2.7.7.99). Catalysed by N-acetyl-alpha-D-muramate 1-phosphate uridylyltransferase: A0O34_08015.

## UDP-Glc biosynthesis, Glc => UDP-Glc (module M00549, partly present)
1) alpha-D-Glucose => alpha-D-Glucose 6-phosphate. ATP + alpha-D-Glucose <=> ADP + alpha-D-Glucose 6-phosphate (R01786, EC 2.7.1.2). Catalysed by glucokinase: A0O34_02660; glucokinase: A0O34_09825.
2) alpha-D-Glucose 6-phosphate <=> D-Glucose 1-phosphate. D-Glucose 1-phosphate <=> alpha-D-Glucose 6-phosphate (R00959, EC 5.4.2.2). Catalysed by phosphoglucomutase: A0O34_18885.
3) D-Glucose 1-phosphate <=> UDP-glucose. Reaction R00289. No gene is listed for this step.

## Further reactions
UDP-glucose <=> UDP-alpha-D-galactose (R00291, EC 5.1.3.2). Catalysed by UDP-glucose 4-epimerase: A0O34_01040.
D-Glucosamine 6-phosphate => D-Fructose 6-phosphate. D-Glucosamine 6-phosphate + H2O <=> D-Fructose 6-phosphate + Ammonia (R00765, EC 3.5.99.6). Catalysed by glucosamine-6-phosphate deaminase: A0O34_03875.
N-Acetyl-D-glucosamine => N-Acetyl-alpha-D-glucosamine 1-phosphate. N-Acetyl-D-glucosamine + ATP <=> N-Acetyl-alpha-D-glucosamine 1-phosphate + ADP (R08968, EC 2.7.1.162, 2.7.1.-). Catalysed by N-acetylmuramate 1-kinase: A0O34_08005.
Chitobiose => N-Acetyl-D-glucosamine. Chitobiose + H2O <=> 2 N-Acetyl-D-glucosamine (R00022, EC 3.2.1.52). Catalysed by beta-N-acetylhexosaminidase: A0O34_06345; hexosaminidase: A0O34_02015.
alpha-D-Glucose 6-phosphate <=> beta-D-Fructose 6-phosphate (R02740, EC 5.3.1.9). Catalysed by glucose-6-phosphate isomerase: pgi (A0O34_10385).
alpha-D-Glucose 6-phosphate <=> D-Fructose 6-phosphate (R13199, EC 5.3.1.9). Catalysed by glucose-6-phosphate isomerase: pgi.
D-Glucose 1-phosphate <=> ADP-glucose. ATP + D-Glucose 1-phosphate <=> Diphosphate + ADP-glucose (R00948, EC 2.7.7.27). Catalysed by glucose-1-phosphate adenylyltransferase: glgC (A0O34_18460).
1,4-beta-D-Xylan => D-Xylose. D-Xylose + 1,4-beta-D-Xylan <=> 1,4-beta-D-Xylan + H2O (R01433, EC 3.2.1.37). Catalysed by xylan 1,4-beta-xylosidase: A0O34_00210.
D-Fructose => D-Fructose 6-phosphate. ATP + D-Fructose <=> ADP + D-Fructose 6-phosphate (R00760, EC 2.7.1.4). Catalysed by fructokinase: A0O34_20280.

## Other genes on the map
A0O34_13950: oxidoreductase [K13020; EC 1.1.1.335]
A0O34_01050: transcriptional regulator [K13017; EC 2.6.1.98]
A0O34_13940: transcriptional regulator [K13017; EC 2.6.1.98]
A0O34_13945: hexapeptide transferase [K13018; EC 2.3.1.201]
A0O34_13930: Vi polysaccharide biosynthesis protein VipA/TviB [K02474; EC 1.1.1.136, 1.1.1.-]
A0O34_14020: UDP-glucose 4-epimerase [K15894; EC 4.2.1.115]

## Modules complete in this genome
UDP-GlcA/GalA biosynthesis, UDP-Glc => UDP-GlcA => UDP-GalA (M00999)
GDP-Man biosynthesis, Fru-6P => GDP-Man (M01000)
